Organism: Paraglaciecola psychrophila 170, genome GCF_000347635.1 (Gammaproteobacteria); 13 of 14 orthologous groups of one pathway present.

- GlnS, Glutamyl-tRNA synthetase (COG0008; EC 6.1.1.17): C427_RS02205 (WP_007640413.1, 304 aa), C427_RS12295 (WP_007635694.1, 555 aa), C427_RS16950 (WP_007634446.1, 469 aa)
- HemA, Glutamyl-tRNA reductase (COG0373; EC 1.2.1.70): C427_RS13540 (WP_007638570.1, 417 aa)
- HemL, Glutamate-1-semialdehyde aminotransferase (COG0001; EC 5.4.3.8): C427_RS01800 (WP_007642896.1, 431 aa), C427_RS20340 (WP_007642561.1, 595 aa)
- HemB, Delta-aminolevulinic acid dehydratase (porphobilinogen synthase) (COG0113; EC 4.2.1.24): C427_RS00720 (WP_007638124.1, 332 aa)
- HemC, Porphobilinogen deaminase (COG0181; EC 2.5.1.61): C427_RS01390 (WP_007637907.1, 309 aa)
- HemD, Uroporphyrinogen-III synthase (COG1587; EC 4.2.1.75): C427_RS01395 (WP_051075180.1, 180 aa)
- HemE, Uroporphyrinogen-III decarboxylase (COG0407; EC 4.1.1.37): C427_RS22300 (WP_007635910.1, 354 aa)
- HemF, Coproporphyrinogen III oxidase, oxygen-dependent (COG0408; EC 1.3.3.3): C427_RS00125 (WP_007634749.1, 305 aa)
- HemN, Coproporphyrinogen III oxidase, SAM-dependent (COG0635; EC 1.3.98.3): C427_RS06290 (WP_007642167.1, 386 aa)
- FldA, Protoporphyrinogen IX dehydrogenase (menaquionone) (COG0716; EC 1.3.5.3): C427_RS06810 (WP_007643876.1, 148 aa), C427_RS12440 (WP_007635747.1, 174 aa), C427_RS22190 (WP_007635952.1, 180 aa), C427_RS23830 (WP_007634698.1, 147 aa)
- HemJ, Protoporphyrinogen oxidase HemJ (COG1981; EC 1.3.99.-): C427_RS21360 (WP_007641375.1, 142 aa)
- HemH, Protoheme ferro-lyase (ferrochelatase) (COG0276; EC 4.99.1.1): C427_RS02025 (WP_007635149.1, 360 aa)
- CysG2, Siroheme synthase (precorrin-2 oxidase/ferrochelatase domain) (COG1648; EC 1.3.1.76): C427_RS01580 (WP_007643931.1, 463 aa)
Not found in this genome: HemY (COG1232)

Pathway or system: Heme biosynthesis.
